Purine nucleoside salvage in Thermotoga neapolitana DSM 4359

Class: Purine metabolism. Proteins placed by automatic annotation (unreviewed entries).

Other members. Genes: CTN_0862 (B9K7V5), CTN_0863 (B9K7V6), CTN_0935 (B9K828)
